A KEGG organism pathway
Organism: Arcobacter porcinus (Prokaryotes > Bacteria > Campylobacterota > Arcobacter)
Genes are placed on KEGG's reference pathway by orthology. The organism may not use every step.

Reaction sequence 1
1. Pyruvate + Thiamin diphosphate => 2-(alpha-Hydroxyethyl)thiamine diphosphate. Pyruvate + Thiamin diphosphate <=> 2-(alpha-Hydroxyethyl)thiamine diphosphate + CO2 (R00014, EC 1.2.4.1). Catalysed by pyruvate dehydrogenase E1 component: aceE (APORC_0705).
2. 2-(alpha-Hydroxyethyl)thiamine diphosphate + Enzyme N6-(lipoyl)lysine <=> [Dihydrolipoyllysine-residue acetyltransferase] S-acetyldihydrolipoyllysine + Thiamin diphosphate (R03270, EC 1.2.4.1). Catalysed by pyruvate dehydrogenase E1 component: aceE.
3. [Dihydrolipoyllysine-residue acetyltransferase] S-acetyldihydrolipoyllysine <=> Acetyl-CoA + Enzyme N6-(dihydrolipoyl)lysine. Acetyl-CoA + Enzyme N6-(dihydrolipoyl)lysine <=> CoA + [Dihydrolipoyllysine-residue acetyltransferase] S-acetyldihydrolipoyllysine (R02569, EC 2.3.1.12). Catalysed by pyruvate dehydrogenase E2 component (dihydrolipoyllysine-residue acetyltransferase): aceF (APORC_0704).
* Alternative to steps 1-3: Pyruvate => Acetyl-CoA. Pyruvate + CoA + NAD+ <=> Acetyl-CoA + CO2 + NADH + H+ (R00209, EC 1.2.1.104). Catalysed by pyruvate dehydrogenase E1 component: aceE; dihydrolipoyl dehydrogenase: lpdA (APORC_0703); pyruvate dehydrogenase E2 component (dihydrolipoyllysine-residue acetyltransferase): aceF. Alternatively: 2 Reduced ferredoxin + Acetyl-CoA + CO2 + 2 H+ <=> 2 Oxidized ferredoxin + Pyruvate + CoA (R01196, EC 1.2.7.11). Catalysed by 2-oxoglutarate/2-oxoacid ferredoxin oxidoreductase subunit alpha: oorA (APORC_0876); 2-oxoglutarate/2-oxoacid ferredoxin oxidoreductase subunit beta: oorB (APORC_0875).
4. Enzyme N6-(dihydrolipoyl)lysine <=> Enzyme N6-(lipoyl)lysine. Enzyme N6-(dihydrolipoyl)lysine + NAD+ <=> Enzyme N6-(lipoyl)lysine + NADH + H+ (R07618, EC 1.8.1.4). Catalysed by dihydrolipoyl dehydrogenase: lpdA.

Reaction sequence 2
1. Acetyl-CoA <=> Acetyl phosphate. Acetyl-CoA + Orthophosphate <=> CoA + Acetyl phosphate (R00230, EC 2.3.1.8). Catalysed by phosphate acetyltransferase: pta (APORC_0401).
2. Acetyl phosphate <=> Acetate. ATP + Acetate <=> ADP + Acetyl phosphate (R00315, EC 2.7.2.1). Catalysed by acetate kinase: ackA1 (APORC_0400), ackA2 (APORC_0402).

Further reactions
* (S)-Malate <=> Pyruvate + CO2. (S)-Malate + NADP+ <=> Pyruvate + CO2 + NADPH + H+ (R00216, EC 1.1.1.40). Catalysed by malate dehydrogenase (oxaloacetate-decarboxylating)(NADP+): maeA (APORC_0967).
* Oxaloacetate <=> (S)-Malate. (S)-Malate + NAD+ <=> Oxaloacetate + NADH + H+ (R00342, EC 1.1.1.37). Catalysed by malate dehydrogenase: mdh (APORC_0866).
* Phosphoenolpyruvate => Pyruvate. ATP + Pyruvate <=> ADP + Phosphoenolpyruvate (R00200, EC 2.7.1.40). Catalysed by pyruvate kinase: pykF (APORC_1844).
* Acetate <=> Acetyl adenylate. ATP + Acetate <=> Diphosphate + Acetyl adenylate (R00316, EC 6.2.1.1). Catalysed by acetyl-CoA synthetase: APORC_0473.
* Acetyl adenylate <=> Acetyl-CoA. Acetyl adenylate + CoA <=> AMP + Acetyl-CoA (R00236, EC 6.2.1.1). Catalysed by acetyl-CoA synthetase: APORC_0473.
* Pyruvate => Oxaloacetate. ATP + Pyruvate + HCO3- <=> ADP + Orthophosphate + Oxaloacetate (R00344, EC 6.4.1.1). Catalysed by pyruvate carboxylase subunit A: pycA (APORC_0520); pyruvate carboxylase subunit B: APORC_1042.
* Acetyl-CoA => Malonyl-CoA. ATP + Acetyl-CoA + HCO3- <=> ADP + Orthophosphate + Malonyl-CoA (R00742, EC 6.4.1.2). Catalysed by acetyl-CoA carboxylase, biotin carboxylase subunit: accC (APORC_0028); acetyl-CoA carboxylase carboxyl transferase subunit alpha: accA (APORC_0300); acetyl-CoA carboxylase carboxyl transferase subunit beta: accD (APORC_0443); acetyl-CoA carboxylase biotin carboxyl carrier protein: accB (APORC_0027).
* Acetyl-CoA => alpha-Isopropylmalate. alpha-Isopropylmalate + CoA <=> Acetyl-CoA + 3-Methyl-2-oxobutanoic acid + H2O (R01213, EC 2.3.3.13). Catalysed by 2-isopropylmalate synthase: leuA (APORC_0450), leuAII (APORC_1566).
* Oxaloacetate <=> Phosphoenolpyruvate. ATP + Oxaloacetate <=> ADP + Phosphoenolpyruvate + CO2 (R00341, EC 4.1.1.49). Catalysed by phosphoenolpyruvate carboxykinase (ATP): pckA (APORC_1043).
* Phosphoenolpyruvate => Pyruvate. Nucleoside triphosphate + Pyruvate <=> NDP + Phosphoenolpyruvate (R02320, EC 2.7.1.40). Catalysed by pyruvate kinase: pykF.
* (S)-Malate <=> Fumarate. (S)-Malate <=> Fumarate + H2O (R01082, EC 4.2.1.2). Catalysed by fumarate hydratase, class I: fumA (APORC_0470).
* Fumarate => Succinate. Quinone + Succinate <=> Hydroquinone + Fumarate (R02164, EC 1.3.5.1). Catalysed by succinate dehydrogenase flavoprotein subunit: frdA (APORC_1809); succinate dehydrogenase iron-sulfur subunit: frdB (APORC_1808); succinate dehydrogenase subunit C: frdC (APORC_1810).
* (S)-Malate <=> Oxaloacetate. (S)-Malate + FAD <=> Oxaloacetate + FADH2 (R01257, EC 1.1.5.4). Catalysed by malate dehydrogenase (quinone): mqo (APORC_0423).
* (R)-S-Lactoylglutathione => (R)-Lactate. (R)-S-Lactoylglutathione + H2O <=> Glutathione + (R)-Lactate (R01736, EC 3.1.2.6). Catalysed by hydroxyacylglutathione hydrolase: APORC_1059.

Compounds on the reference map, across all species
Pyruvate; Acetyl-CoA; Acetate; Oxaloacetate; Succinate; Formate; Thiamin diphosphate; Phosphoenolpyruvate; Malonyl-CoA; Acetaldehyde; Fumarate; (S)-Malate; (S)-Lactate; Acetyl phosphate; (R)-Lactate; Acetoacetyl-CoA; (S)-Lactaldehyde; Ethanol; Methylglyoxal; (R)-Lactaldehyde; (R)-2-Hydroxybutane-1,2,4-tricarboxylate; (R)-2-Ethylmalate; alpha-Isopropylmalate; Acetylenedicarboxylate; (R)-S-Lactoylglutathione; 2-Hydroxyethylenedicarboxylate; 2-(alpha-Hydroxyethyl)thiamine diphosphate; Acetyl adenylate; 2-Propylmalate; Enzyme N6-(lipoyl)lysine; Enzyme N6-(dihydrolipoyl)lysine; [Dihydrolipoyllysine-residue acetyltransferase] S-acetyldihydrolipoyllysine

This pathway is Pyruvate metabolism - Arcobacter porcinus.
KEGG pathway apoc00620
Class: Metabolism > Carbohydrate metabolism

Modules complete in this genome
* Phosphate acetyltransferase-acetate kinase pathway, acetyl-CoA => acetate (M00579)
* Pyruvate oxidation, pyruvate => acetyl-CoA (M00307)

Related pathways
* Glycolysis / Gluconeogenesis; Citrate cycle (TCA cycle); Fatty acid biosynthesis; Alanine, aspartate and glutamate metabolism; Glycine, serine and threonine metabolism; Valine, leucine and isoleucine biosynthesis; Lysine biosynthesis; Glyoxylate and dicarboxylate metabolism; Propanoate metabolism; Butanoate metabolism; Nicotinate and nicotinamide metabolism
